MapMan bin: Solute transport > channels
Species: Avicennia marina
Database: MapMan bin assignment (PLAZA 5.0)
Identifier: 24.3
Parent bin: Solute transport
Child terms with annotated genes: Solute transport > channels > MIP family (40); Solute transport > channels > anion channel (SLAC) (6); Solute transport > channels > anion channel (QUAC/ALMT) (6); Solute transport > channels > copper cation channel (COPT) (10); Solute transport > channels > magnesium cation transporter (MMgT) (1); Solute transport > channels > calcium-dependent anion channel (Ca-ClC) (1); Solute transport > channels > MCU calcium uniporter complex (8); Solute transport > channels > fluoride anion export channel (FEX) (4); Solute transport > channels > mechanosensitive ion channel (Piezo) (1); Solute transport > channels > VIC superfamily (39); Solute transport > channels > CorA family (14); Solute transport > channels > AMT family (7); Solute transport > channels > mechanosensitive ion channel (MSL) (11); Solute transport > channels > mechanosensitive cation channel (MCA) (2); Solute transport > channels > calcium-permeable channel (OSCA) (14); Solute transport > channels > chloride anion channel (VCCN) (1); Solute transport > channels > ligand-gated cation channel (GLR) (12)

Solute transport > channels > MIP family (40):
- MSTRG.27671
- MSTRG.16917
- MSTRG.16179
- MSTRG.27667
- MSTRG.27203
- MSTRG.17274
- MSTRG.9471
- MSTRG.12110
- MSTRG.5740
- MSTRG.19156
- MSTRG.13844
- MSTRG.26707
- MSTRG.23935
- MSTRG.9258
- MSTRG.1860
- MSTRG.27634
- MSTRG.7440
- MSTRG.17802
- MSTRG.902
- MSTRG.21088
- MSTRG.19985
- MSTRG.23229
- MSTRG.5457
- MSTRG.223
- MSTRG.27453
- MSTRG.18596
- MSTRG.12342
- MSTRG.9188
- MSTRG.8968
- MSTRG.10770
- MSTRG.18658
- MSTRG.22655
- MSTRG.11703
- MSTRG.25619
- MSTRG.11976
- MSTRG.8316
- MSTRG.27668
- MSTRG.2468
- MSTRG.22789
- MSTRG.18702

Solute transport > channels > anion channel (SLAC) (6):
MSTRG.1231, MSTRG.13796, MSTRG.25215, MSTRG.27065, MSTRG.68, MSTRG.8691

Solute transport > channels > anion channel (QUAC/ALMT) (6):
- MSTRG.8585
- MSTRG.19307
- MSTRG.26604
- MSTRG.16
- MSTRG.26603
- MSTRG.26943

Solute transport > channels > copper cation channel (COPT) (10):
MSTRG.12658, MSTRG.12659, MSTRG.14089, MSTRG.1711, MSTRG.17823, MSTRG.19454, MSTRG.25994, MSTRG.26789, MSTRG.5618, MSTRG.5619

Solute transport > channels > magnesium cation transporter (MMgT) (1):
- MSTRG.19175

Solute transport > channels > calcium-dependent anion channel (Ca-ClC) (1):
MSTRG.11002

Solute transport > channels > MCU calcium uniporter complex (8):
MSTRG.12723, MSTRG.15414, MSTRG.17937, MSTRG.25145, MSTRG.26023, MSTRG.2934, MSTRG.3393, MSTRG.6083

Solute transport > channels > fluoride anion export channel (FEX) (4):
MSTRG.1466 MSTRG.1469 MSTRG.1470 MSTRG.25396

Solute transport > channels > mechanosensitive ion channel (Piezo) (1):
MSTRG.17432

Solute transport > channels > VIC superfamily (39):
- MSTRG.21112
- MSTRG.21887
- MSTRG.27042
- MSTRG.20900
- MSTRG.18671
- MSTRG.20626
- MSTRG.7466
- MSTRG.9707
- MSTRG.3023
- MSTRG.16493
- MSTRG.23201
- MSTRG.20305
- MSTRG.3698
- MSTRG.16240
- MSTRG.14332
- MSTRG.15653
- MSTRG.21113
- MSTRG.4089
- MSTRG.14761
- MSTRG.10696
- MSTRG.25886
- MSTRG.28256
- MSTRG.13017
- MSTRG.22041
- MSTRG.4334
- MSTRG.19519
- MSTRG.14339
- MSTRG.56
- MSTRG.10567
- MSTRG.14342
- MSTRG.24003
- MSTRG.15201
- MSTRG.6854
- MSTRG.9353
- MSTRG.14334
- MSTRG.11539
- MSTRG.26271
- MSTRG.6182
- MSTRG.16209

Solute transport > channels > CorA family (14):
MSTRG.27852 MSTRG.27851 MSTRG.17743 MSTRG.11187 MSTRG.21890 MSTRG.14290 MSTRG.7744 MSTRG.24703 MSTRG.23114 MSTRG.5219 MSTRG.17475 MSTRG.7463 MSTRG.26616 MSTRG.22802

Solute transport > channels > AMT family (7):
- MSTRG.10204
- MSTRG.17467
- MSTRG.21930
- MSTRG.26827
- MSTRG.4190
- MSTRG.8173
- MSTRG.9613

Solute transport > channels > mechanosensitive ion channel (MSL) (11):
- MSTRG.23378
- MSTRG.3733
- MSTRG.19475
- MSTRG.14062
- MSTRG.20854
- MSTRG.11639
- MSTRG.3874
- MSTRG.11885
- MSTRG.10524
- MSTRG.25280
- MSTRG.2596

Solute transport > channels > mechanosensitive cation channel (MCA) (2):
MSTRG.1169, MSTRG.2732

Solute transport > channels > calcium-permeable channel (OSCA) (14):
MSTRG.11895 MSTRG.12570 MSTRG.13130 MSTRG.13900 MSTRG.14632 MSTRG.16011 MSTRG.16272 MSTRG.18216 MSTRG.21326 MSTRG.23914 MSTRG.3028 MSTRG.7176 MSTRG.7519 MSTRG.922

Solute transport > channels > chloride anion channel (VCCN) (1):
MSTRG.4859

Solute transport > channels > ligand-gated cation channel (GLR) (12):
MSTRG.14150, MSTRG.14151, MSTRG.16463, MSTRG.20798, MSTRG.21298, MSTRG.24918, MSTRG.27883, MSTRG.6185, MSTRG.6189, MSTRG.6558, MSTRG.6810, MSTRG.994
